MapMan bin: Phytohormone action > gibberellin > transport > multi-functional transporter (NPF3.1)
Species: Zostera marina
Database: MapMan bin assignment (PLAZA 5.0)
Identifier: 11.6.4.1
Parent bin: Phytohormone action > gibberellin > transport

Genes assigned to this bin (1):
- Zosma06g09380
